Organism: Lactuca sativa
Source: MapMan bin assignment (PLAZA 5.0)

Genes assigned to this bin (2):
- Lsat_1_v5_gn_2_111960
- Lsat_1_v5_gn_8_92240

MapMan bin: Lipid metabolism > phytosterol biosynthesis > phytosterol esterification > phospholipid:sterol acyltransferase
Identifier: 5.5.4.1
Parent bin: Lipid metabolism > phytosterol biosynthesis > phytosterol esterification
